Organism: Arenicella xantha. Proteins placed by automatic annotation (unreviewed entries).

Member: D-alanine--D-alanine ligase (EC 6.3.2.4). Genes: ddl (DFR28_103300, A0A395JLM5)
  2 D-alanine + ATP = D-alanyl-D-alanine + ADP + phosphate + H(+) [RHEA:11224]
Member: UDP-N-acetylmuramate dehydrogenase (EC 1.3.1.98). Genes: murB (DFR28_101627, A0A395JNL6)
  UDP-N-acetyl-alpha-D-muramate + NADP(+) = UDP-N-acetyl-3-O-(1-carboxyvinyl)-alpha-D-glucosamine + NADPH + H(+) [RHEA:12248]
Member: glutamate racemase (EC 5.1.1.3). Genes: murI (DFR28_10880, A0A395JG04)
  L-glutamate = D-glutamate [RHEA:12813]
Member: UDP-N-acetylmuramoyl-L-alanine--D-glutamate ligase (EC 6.3.2.9). Genes: murD (DFR28_103296, A0A395JP70)
  UDP-N-acetyl-alpha-D-muramoyl-L-alanine + D-glutamate + ATP = UDP-N-acetyl-alpha-D-muramoyl-L-alanyl-D-glutamate + ADP + phosphate + H(+) [RHEA:16429]
Member: UDP-N-acetylglucosamine 1-carboxyvinyltransferase (EC 2.5.1.7). Genes: murA (DFR28_10390, A0A395JI16)
  phosphoenolpyruvate + UDP-N-acetyl-alpha-D-glucosamine = UDP-N-acetyl-3-O-(1-carboxyvinyl)-alpha-D-glucosamine + phosphate [RHEA:18681]
Member: UDP-N-acetylmuramate--L-alanine ligase (EC 6.3.2.8). Genes: murC (DFR28_103299, A0A395JIB2)
  UDP-N-acetyl-alpha-D-muramate + L-alanine + ATP = UDP-N-acetyl-alpha-D-muramoyl-L-alanine + ADP + phosphate + H(+) [RHEA:23372]
Member: UDP-N-acetylmuramoyl-L-alanyl-D-glutamate--2,6-diaminopimelate ligase (EC 6.3.2.13). Genes: murE (DFR28_103293, A0A395JKZ6)
  UDP-N-acetyl-alpha-D-muramoyl-L-alanyl-D-glutamate + meso-2,6-diaminopimelate + ATP = UDP-N-acetyl-alpha-D-muramoyl-L-alanyl-gamma-D-glutamyl-meso-2,6-diaminopimelate + ADP + phosphate + H(+) [RHEA:23676]
Member: peptidoglycan glycosyltransferase (EC 2.4.99.28). Genes: ftsW (DFR28_103297, A0A395JIL3), DFR28_105177 (A0A395JJ90), DFR28_101799 (A0A395JPZ8), DFR28_101138 (A0A395JQ58), mrdB (DFR28_102336, A0A395JQC4)
  [GlcNAc-(1->4)-Mur2Ac(oyl-L-Ala-gamma-D-Glu-L-Lys-D-Ala-D-Ala)](n)-di-trans,octa-cis-undecaprenyl diphosphate + beta-D-GlcNAc-(1->4)-Mur2Ac(oyl-L-Ala-gamma-D-Glu-L-Lys-D-Ala-D-Ala)-di-trans,octa-cis-undecaprenyl diphosphate = [GlcNAc-(1->4)-Mur2Ac(oyl-L-Ala-gamma-D-Glu-L-Lys-D-Ala-D-Ala)](n+1)-di-trans,octa-cis-undecaprenyl diphosphate + di-trans,octa-cis-undecaprenyl diphosphate + H(+) [RHEA:23708]
Member: UDP-N-acetylmuramoyl-tripeptide--D-alanyl-D-alanine ligase (EC 6.3.2.10). Genes: murF (DFR28_103294, A0A395JLG6)
  D-alanyl-D-alanine + UDP-N-acetyl-alpha-D-muramoyl-L-alanyl-gamma-D-glutamyl-meso-2,6-diaminopimelate + ATP = UDP-N-acetyl-alpha-D-muramoyl-L-alanyl-gamma-D-glutamyl-meso-2,6-diaminopimeloyl-D-alanyl-D-alanine + ADP + phosphate + H(+) [RHEA:28374]
Member: phospho-N-acetylmuramoyl-pentapeptide-transferase (EC 2.7.8.13). Genes: mraY (DFR28_103295, A0A395JJ25)
  UDP-N-acetyl-alpha-D-muramoyl-L-alanyl-gamma-D-glutamyl-meso-2,6-diaminopimeloyl-D-alanyl-D-alanine + di-trans,octa-cis-undecaprenyl phosphate = di-trans,octa-cis-undecaprenyl diphospho-N-acetyl-alpha-D-muramoyl-L-alanyl-D-glutamyl-meso-2,6-diaminopimeloyl-D-alanyl-D-alanine + UMP [RHEA:28386]
Member: undecaprenyldiphospho-muramoylpentapeptide beta-N-acetylglucosaminyltransferase (EC 2.4.1.227). Genes: murG (DFR28_103298, A0A395JIG7)
  di-trans,octa-cis-undecaprenyl diphospho-N-acetyl-alpha-D-muramoyl-L-alanyl-D-glutamyl-meso-2,6-diaminopimeloyl-D-alanyl-D-alanine + UDP-N-acetyl-alpha-D-glucosamine = di-trans,octa-cis-undecaprenyl diphospho-[N-acetyl-alpha-D-glucosaminyl-(1->4)]-N-acetyl-alpha-D-muramoyl-L-alanyl-D-glutamyl-meso-2,6-diaminopimeloyl-D-alanyl-D-alanine + UDP + H(+) [RHEA:31227]
Other members. Genes: ftsI (DFR28_103292, A0A395JI97), DFR28_102242 (A0A395JJ65), DFR28_102334 (A0A395JMR2), DFR28_101446 (A0A395JN32), DFR28_101790 (A0A395JP46), murJ (DFR28_10148, A0A395JQF1)

Pathway: peptidoglycan biosynthesis (cell wall biogenesis) in Arenicella xantha.
